One subsystem of EMBL GEMs Ulvibacter litoralis DSM 16195, a genome-scale metabolic model of Ulvibacter litoralis DSM 16195: 6 reactions and 5 genes.
The model file names no subsystems; reactions are grouped by the subsystem or pathway that their identifiers have in BiGG, VMH, KEGG or MetaCyc, so a group may be only a fragment of its pathway.

- ATP + Deamino-NAD+ + L-Glutamine + H2O => AMP + L-Glutamate + H+ + NAD+ + Diphosphate in the cytosol. Nicotinate-mononucleotide adenylyltransferase (EC 6.3.5.1), encoded by WP_093144081.1.
- H2O + NMN => Phosphate + N Ribosylnicotinamide C11H15N2O5 in the cytosol. Nicotinamide ribonucleotide phosphohydrolase (EC 3.1.3.5), encoded by WP_093139677.1 or WP_093144542.1.
- Phosphate + N Ribosylnicotinamide C11H15N2O5 <=> H+ + Nicotinamide + Alpha-D-Ribose 1-phosphate in the cytosol. Purine nucleoside phosphorylase (EC 2.4.2.1), encoded by WP_093139752.1 or WP_093145036.1.
- H+ + Nicotinate + Alpha-D-Ribose 1-phosphate => Phosphate + Nicotinate D-ribonucleoside in the cytosol. Nucleotide phosphatase (EC 2.4.2.1), encoded by WP_093139752.1.
- ATP + Nicotinate D-ribonucleoside => ADP + H+ + Nicotinate D-ribonucleotide in the cytosol. Nicotinate D-ribonucleotide synthase (ATP) (EC 2.7.1.173), encoded by WP_093144542.1.
- H2O + Nicotinate D-ribonucleotide => Phosphate + Nicotinate D-ribonucleoside in the cytosol. 5'-nucleotidase (EC 3.1.3.5), encoded by WP_093139677.1 or WP_093144542.1.

Genes: WP_093144081.1, WP_093144542.1, WP_093139677.1, WP_093139752.1, WP_093145036.1

Subsystem: NAD Metabolism